293424.5 (emmamglass/bacterialvaginosis_interactions): Transport
Organism: uncultured Gardnerella sp.
73 reactions.
The model file names no subsystems; reactions are grouped by the subsystem or pathway that their identifiers have in BiGG, VMH, KEGG or MetaCyc, so a group may be only a fragment of its pathway.

1. malate/oxaloacetate shuttle
   Oxaloacetate [extracellular] + L-Malate [extracellular] <-> Oxaloacetate [cytosol] + L-Malate [cytosol]

2. Dicarboxylate/tricarboxylate carrier (mal:icit)
   Isocitrate [extracellular] + L-Malate [extracellular] <-> Isocitrate [cytosol] + L-Malate [cytosol]

3. -
   Malonyl-CoA [extracellular] <-> Malonyl-CoA [cytosol]

4. GlcNAc-anhMurNAc tripeptide transport in via proton symport (periplasm)
   N-Acetyl-D-glucosamine(anhydrous)N-Acetylmuramyl-tripeptide [extracellular] + H+ [extracellular] <-> N-Acetyl-D-glucosamine(anhydrous)N-Acetylmuramyl-tripeptide [cytosol] + H+ [cytosol]

5. -
   Canavanine [extracellular] <-> Canavanine [cytosol]

6. Sulfite Reductase (methylmenaquinone)
   Sulfite [extracellular] + 3 methymenaquinol 7 [extracellular] <-> 3 methylmenaquinone 7 [cytosol] + 3 H2O [cytosol] + H2S [cytosol]

7. Co(III) Reductase: S. oneidensis
   methymenaquinol 7 [extracellular] + 2 Co3+ [extracellular] <-> 2 H+ [cytosol] + 2 Co2+ [cytosol] + methylmenaquinone 7 [cytosol]

8. cobalt (Co+2) transport out via proton antiport (periplasm)
   H+ [extracellular] + Co2+ [extracellular] <-> H+ [cytosol] + Co2+ [cytosol]

9. Tetrathionate Reductase
   Tetrathionate [extracellular] + methymenaquinol 7 [extracellular] <-> 2 H2S2O3 [cytosol] + methylmenaquinone 7 [cytosol]

10. Fe (III) Reductase (methylmenaquinone 7: 2H per 2 e-)
   2 fe3 [extracellular] + methymenaquinol 7 [extracellular] <-> 2 H+ [cytosol] + 2 Fe2+ [cytosol] + methylmenaquinone 7 [cytosol]

11. TRANS-RXN0-479.cp
   Selenite [extracellular] + H2O [extracellular] + ATP [cytosol] <-> ADP [cytosol] + Phosphate [cytosol] + H+ [cytosol] + Selenite [cytosol]

12. -
   Quercetin [extracellular] <-> Quercetin [cytosol]

13. TRANS-RXN0-480.cp
   Selenocysteine [extracellular] <-> Selenocysteine [cytosol]

14. Intracellular_FADH2_transport
   FADH2 [extracellular] <-> FADH2 [cytosol]

15. Transport of dethiobiotin, mitochondrial
   Dethiobiotin [extracellular] <-> Dethiobiotin [cytosol]

16. glycerophoglycerol transport via diffusion (extracellular to periplasm)
   Glycerophosphoglycerol [extracellular] <-> Glycerophosphoglycerol [cytosol]

17. 5,10-Methylenetetrahydrofolate transport, diffusion, mitochondrial
   5-10-Methylenetetrahydrofolate [extracellular] <-> 5-10-Methylenetetrahydrofolate [cytosol]

18. sphinganine 1-phosphate endoplasmic reticular transport
   Sphinganine 1-phosphate [extracellular] <-> Sphinganine 1-phosphate [cytosol]

19. 3Mop Reversible Trasport
   3MOP [extracellular] <-> 3MOP [cytosol]

20. all-trans-Octaprenyl diphosphate
   Farnesylfarnesylgeraniol [extracellular] <-> Farnesylfarnesylgeraniol [cytosol]

21. Dipeptide transport (ala-gln)
   L-ala-L-gln [extracellular] <-> L-ala-L-gln [cytosol]

22. Chloride/Proton Antiport
   2 Cl- [extracellular] + H+ [extracellular] <-> 2 Cl- [cytosol] + H+ [cytosol]

23. TRANS-RXNAVI-26378
   UMP [extracellular] <-> UMP [cytosol]

24. -
   quercetin 3 3',4',7-tetrasulfate [extracellular] <-> quercetin 3 3',4',7-tetrasulfate [cytosol]

25. Dipeptide transport (ala-leu)
   L-ala-L-leu [extracellular] <-> L-ala-L-leu [cytosol]

26. Dipeptide transport (met-ala)
   L-met-L-ala [extracellular] <-> L-met-L-ala [cytosol]

27. magnesium transport in/out via permease (no H+), EC 1.A.35.-.-
   Mg [extracellular] <-> Mg [cytosol]

28. sulfate transport exchange via proton symport
   H+ [extracellular] + Sulfite [extracellular] <-> H+ [cytosol] + Sulfite [cytosol]

29. fatty acid peroxisomal transport
   tetracosanoate [extracellular] <-> tetracosanoate [cytosol]

30. 3-Oxalomalate transport via proton symport
   3-Oxalomalate [extracellular] + 3 H+ [extracellular] <-> 3 H+ [cytosol] + 3-Oxalomalate [cytosol]

31. -
   Lotaustralin [extracellular] <-> Lotaustralin [cytosol]

32. Dipeptide transport (ala-his)
   L-ala-L-his [extracellular] <-> L-ala-L-his [cytosol]

33. L-Prolinylglycine transport via diffusion (extracellular to periplasm)
   L-Prolinylglycine [extracellular] <-> L-Prolinylglycine [cytosol]

34. Fructoselysine transport via proton symport (periplasm)
   fructoselysine [extracellular] + H+ [extracellular] <-> fructoselysine [cytosol] + H+ [cytosol]

35. Quinolinate reversible mitochondrial transport
   Quinolinate [extracellular] <-> Quinolinate [cytosol]

36. farnesyl diphosphate transport (mitochondrial)
   Farnesyldiphosphate [extracellular] <-> Farnesyldiphosphate [cytosol]

37. calcium / sodium antiporter (1:1)
   Ca2+ [extracellular] + Na+ [extracellular] <-> Ca2+ [cytosol] + Na+ [cytosol]

38. D-alanyl-D-alanine (DalaDala) transport via diffusion (extracellular to periplasm)
   Ala-Ala [extracellular] <-> Ala-Ala [cytosol]

39. TRANS-RXN-213.ce
   Formate [extracellular] + Oxalate [extracellular] <-> Formate [cytosol] + Oxalate [cytosol]

40. LalaDgluMdapDala (pentapeptide) transport via diffusion (extracellular to periplasm)
   L-alanine-D-glutamate-meso-2,6-diaminoheptanedioate-D-alanine [extracellular] <-> L-alanine-D-glutamate-meso-2,6-diaminoheptanedioate-D-alanine [cytosol]

41. Trans-Rxnbwi-115353.Ce
   Sulfate [extracellular] <-> Sulfate [cytosol]

42. sulfate transport via sodium symport
   Sulfate [extracellular] + 2 Na+ [extracellular] <-> Sulfate [cytosol] + 2 Na+ [cytosol]

43. 3-methyl-2-oxobutanoate transport, diffusion, mitochondrial
   3-Methyl-2-oxobutanoate [extracellular] <-> 3-Methyl-2-oxobutanoate [cytosol]

44. Acyl-[acyl-carrier-protein] transporter
   hexadecanoyl-acp [extracellular] <-> hexadecanoyl-acp [cytosol]

45. dAMP transport via diffusion (extracellular to periplasm)
   dAMP [extracellular] <-> dAMP [cytosol]

46. -
   6-Phospho-D-gluconate [extracellular] <-> 6-Phospho-D-gluconate [cytosol]

47. Dipeptide transport (ala-thr)
   L-ala-L-thr [extracellular] <-> L-ala-L-thr [cytosol]

48. Mitochondrial thiamine pyrophosphate carrier 1
   TPP [extracellular] <-> TPP [cytosol]

49. manganese transport in via permease (no H+)
   Mn2+ [extracellular] <-> Mn2+ [cytosol]

50. KDO(2)-lipid IV A transport via vector (periplasm to extracellular)
   kdo2-lipid iva [extracellular] <-> kdo2-lipid iva [cytosol]

51. Acyl-[acyl-carrier-protein] transporter, mitochondrial
   Acetyl-ACP [extracellular] <-> Acetyl-ACP [cytosol]

52. UDP-N-acetyl-D-glucosamine transport via diffusion (extracellular to periplasm)
   UDP-N-acetylglucosamine [extracellular] <-> UDP-N-acetylglucosamine [cytosol]

53. fatty acid peroxisomal transport via ABC system
   Tetradecenoyl-CoA [extracellular] + H2O [extracellular] + ATP [cytosol] <-> ADP [cytosol] + Phosphate [cytosol] + H+ [cytosol] + Tetradecenoyl-CoA [cytosol]

54. L-Isoleucine Transport In Via Sodium Symport
   L-Isoleucine [extracellular] + Na+ [extracellular] <-> L-Isoleucine [cytosol] + Na+ [cytosol]

55. Cotransport of L-serine and H+
   2 L-Serine [extracellular] + 2 H+ [extracellular] <-> 2 L-Serine [cytosol] + 2 H+ [cytosol]

56. Cotransport of L-alanine and H+
   2 L-Alanine [extracellular] + 2 H+ [extracellular] <-> 2 L-Alanine [cytosol] + 2 H+ [cytosol]

57. Trans-Rxnbwi-115637.Ce.Maizeexp.Tyr_Tyr, EC 2.A.3.1.-
   L-Tyrosine [extracellular] + H+ [extracellular] <-> H+ [cytosol] + L-Tyrosine [cytosol]

58. D-Glucose Transport Via Pep:Pyr Pts
   D-Glucose [extracellular] + Phosphoenolpyruvate [cytosol] -> Pyruvate [cytosol] + D-glucose-6-phosphate [cytosol]

59. Cotransport of L-cysteine and H+
   2 H+ [extracellular] + 2 L-Cysteine [extracellular] <-> 2 H+ [cytosol] + 2 L-Cysteine [cytosol]

60. L-Lysine Transport Out Via Proton Antiport Reversible
   L-Lysine [extracellular] + H+ [extracellular] <-> L-Lysine [cytosol] + H+ [cytosol]

61. sodium independent glutamine/arginine exchange
   L-Arginine [extracellular] + L-Glutamine [extracellular] <-> L-Arginine [cytosol] + L-Glutamine [cytosol]

62. -
   L-Glutamate [extracellular] + L-Proline [extracellular] <-> L-Glutamate [cytosol] + L-Proline [cytosol]

63. aspartate-glutamate peroxisomal shuttle
   L-Glutamate [extracellular] + L-Aspartate [extracellular] <-> L-Glutamate [cytosol] + L-Aspartate [cytosol]

64. Trans-Rxnbwi-115637.Ce.Maizeexp.Asn_Asn
   H+ [extracellular] + L-Asparagine [extracellular] <-> H+ [cytosol] + L-Asparagine [cytosol]

65. Cotransport of L-methionine and H+
   2 L-Methionine [extracellular] + 2 H+ [extracellular] <-> 2 L-Methionine [cytosol] + 2 H+ [cytosol]

66. L-Valine Transport In Via Sodium Symport
   L-Valine [extracellular] + Na+ [extracellular] <-> L-Valine [cytosol] + Na+ [cytosol]

67. Cotransport of L-phenylalanine and H+
   2 L-Phenylalanine [extracellular] + 2 H+ [extracellular] <-> 2 L-Phenylalanine [cytosol] + 2 H+ [cytosol]

68. Cotransport of L-histidine and H+
   2 H+ [extracellular] + 2 L-Histidine [extracellular] <-> 2 H+ [cytosol] + 2 L-Histidine [cytosol]

69. L-threonine  via sodium symport (periplasm)
   L-Threonine [extracellular] + Na+ [extracellular] <-> L-Threonine [cytosol] + Na+ [cytosol]

70. tryptophan uptake
   L-Tryptophan [extracellular] <-> L-Tryptophan [cytosol]

71. Cotransport of L-glycine and H+
   2 Glycine [extracellular] + 2 H+ [extracellular] <-> 2 Glycine [cytosol] + 2 H+ [cytosol]

72. Nitrogen exchange, diffusion
   N2 [extracellular] <-> N2 [cytosol]

73. Cotransport of L-leucine and H+
   2 H+ [extracellular] + 2 L-Leucine [extracellular] <-> 2 H+ [cytosol] + 2 L-Leucine [cytosol]